Alternate Carbon Metabolism in Pseudothermotoga thermarum DSM 5069
Subsystem of EMBL GEMs Pseudothermotoga thermarum DSM 5069, a genome-scale metabolic model of Pseudothermotoga thermarum DSM 5069. It holds 63 reactions and 58 genes.
The model file names no subsystems; reactions are grouped by the subsystem or pathway that their identifiers have in BiGG, VMH, KEGG or MetaCyc, so a group may be only a fragment of its pathway.

reaction | equation | compartment | EC | gene rule | PMID
5-dehydro-D-gluconate reductase | 5-Dehydro-D-gluconate + H+ + NADPH ⇌ D-Gluconate + NADP+ | cytosol | 1.1.1.69 | WP_013932382.1 | -
Gluconokinase | ATP + D-Gluconate → 6-Phospho-D-gluconate + ADP + H+ | cytosol | 2.7.1.12 | WP_013931399.1 or WP_013932301.1 | -
Alcohol dehydrogenase (glycerol) | D-Glyceraldehyde + H+ + NADH ⇌ Glycerol + NAD+ | cytosol | 1.1.1.72 | WP_013931622.1 and WP_013932178.1 | -
Glycerol kinase | ATP + Glycerol → ADP + Glycerol 3-phosphate + H+ | cytosol | 2.7.1.30 | WP_013932296.1 | -
Glycerol-3-phosphatase | Glycerol 3-phosphate + H2O → Glycerol + Phosphate | cytosol | 3.1.3.21 | WP_013932550.1 | -
Alkaline phosphatase | Dihydroxyacetone phosphate + H2O → Dihydroxyacetone + Phosphate | cytosol | 3.1.3.2 | WP_013932857.1 | -
N-acetyl-D-mannosamine kinase | N-Acetyl-D-mannosamine + ATP → N-Acetyl-D-mannosamine 6-phosphate + ADP + H+ | cytosol | 2.7.1.60 | - | -
N-acetylmannosamine 6-phosphate epimerase | N-Acetyl-D-mannosamine 6-phosphate ⇌ N-Acetyl-D-glucosamine 6-phosphate | cytosol | 5.1.3.9 | WP_013931647.1 | -
N-acetylglucosamine-6-phosphate deacetylase | N-Acetyl-D-glucosamine 6-phosphate + H2O → Acetate + D-Glucosamine 6-phosphate | cytosol | 3.5.1.25 | WP_013933215.1 | -
Glucosamine-6-phosphate deaminase | D-Glucosamine 6-phosphate + H2O → D-Fructose 6-phosphate + Ammonium | cytosol | 3.5.99.6 | WP_013932859.1 | -
D-fructose 6-phosphate phosphatase | D-Fructose 6-phosphate + H2O → D-Fructose + Phosphate | cytosol | - | WP_013932550.1 | -
Hexokinase (D-fructose:ATP) | ATP + D-Fructose → ADP + D-Fructose 6-phosphate + H+ | cytosol | 2.7.1.4 | WP_041446659.1 | -
Mannose-6-phosphate isomerase | D-Mannose 6-phosphate ⇌ D-Fructose 6-phosphate | cytosol | 5.3.1.8 | WP_013932359.1 | -
Xylose isomerase | D-Glucose ⇌ D-Fructose | cytosol | 5.3.1.5 | WP_013931484.1 | -
L-fucose isomerase | D Arabinose ⇌ D-Ribulose | cytosol | 5.3.1.3 | WP_013931451.1 | -
L-arabinose isomerase | L-Arabinose ⇌ L-Ribulose | cytosol | 5.3.1.4 | WP_013932424.1 | -
L-ribulokinase (L-ribulose) | ATP + L-Ribulose → ADP + H+ + L-Ribulose 5-phosphate | cytosol | 2.7.1.16 | WP_013932411.1 | -
L-ribulose-phosphate 4-epimerase | L-Ribulose 5-phosphate ⇌ D-Xylulose 5-phosphate | cytosol | 5.1.3.4 | WP_013932415.1 | -
6-phospho-beta-glucosidase | H2O + 6pgg c → D-Glucose 6-phosphate + D-Glucose | cytosol | - | WP_013931762.1 | -
Phosphoglucomutase | D-Glucose 1-phosphate ⇌ D-Glucose 6-phosphate | cytosol | 5.4.2.5 | WP_013931565.1 | -
3,5-cyclic-nucleotide phosphodiesterase | H2O + Cyclic diguanosine monophosphate → H+ + 5-Phosphoguanylyl(3->5)guanosine | cytosol | - | WP_013932690.1 or WP_013932716.1 or WP_013932922.1 or WP_013933172.1 or WP_052295984.1 or WP_083815739.1 | -
Cytidine hydrolase | Cytidine + H2O → Cytosine + D-Ribose | cytosol | 3.2.2.8 | WP_013932506.1 | -
Ribokinase | ATP + D-Ribose → ADP + H+ + Alpha-D-Ribose 5-phosphate | cytosol | 2.7.1.15 | WP_013931782.1 or WP_013933003.1 | -
Phosphopentomutase | Alpha-D-Ribose 1-phosphate ⇌ Alpha-D-Ribose 5-phosphate | cytosol | 5.4.2, 5.4.2.2, 5.4.2.7 | WP_013931565.1 or WP_013932552.1 | -
Ribose 5-phosphate phosphatase | H2O + Alpha-D-Ribose 5-phosphate → Phosphate + D-Ribose | cytosol | - | WP_013932550.1 | -
Deoxyribokinase | ATP + Deoxyribose → 2-Deoxy-D-ribose 5-phosphate + ADP + H+ | cytosol | 2.7.1.15 | WP_013931782.1 | -
Deoxyribose-phosphate aldolase | 2-Deoxy-D-ribose 5-phosphate → Acetaldehyde + Glyceraldehyde 3-phosphate | cytosol | 4.1.2.4 | WP_013932135.1 | -
Aldehyde dehydrogenase (acetaldehyde, NAD) | Acetaldehyde + H2O + NAD+ → Acetate + 2 H+ + NADH | cytosol | 1.2.1.5 | WP_013933014.1 | -
Phosphopentomutase 2 (deoxyribose) | 2-Deoxy-D-ribose 1-phosphate ⇌ 2-Deoxy-D-ribose 5-phosphate | cytosol | 5.4.2.7 | WP_013932552.1 | -
Fructose-1-phosphate kinase | ATP + D-Fructose 1-phosphate → ADP + D-Fructose 1,6-bisphosphate + H+ | cytosol | 2.7.1.56 | WP_013932530.1 | -
A-galactosidase (melibiose) | H2O + Melibiose → D-Galactose + D-Glucose | cytosol | 3.2.1.22 | WP_013933012.1 | -
Galactokinase | ATP + D-Galactose ⇌ ADP + Alpha-D-Galactose 1-phosphate + H+ | cytosol | 2.7.1.6 | WP_013932636.1 | -
UDPglucose--hexose-1-phosphate uridylyltransferase | Alpha-D-Galactose 1-phosphate + UDPglucose ⇌ D-Glucose 1-phosphate + UDPgalactose | cytosol | 2.7.7.12 | - | -
UDPglucose 4-epimerase | UDPglucose ⇌ UDPgalactose | cytosol | 5.1.3.2 | WP_013931455.1 or WP_013931734.1 | -
Glucuronate isomerase (D-glucuronate) | D-Glucuronate ⇌ D-Fructuronate | cytosol | 5.3.1.12 | WP_013932277.1 | -
Mannonate oxidoreductase | D-Mannonate + NAD+ ⇌ D-Fructuronate + H+ + NADH | cytosol | 1.1.1.57 | WP_013931473.1 | -
Glucuronate isomerase (D-galacturonate) | D-Galacturonate ⇌ D-Tagaturonate | cytosol | 5.3.1.12 | WP_013932277.1 | -
3-hydroxyadipyl-CoA dehydrogenase (NAD+) | (3S)-3-Hydroxyadipyl-CoA + NAD+ ⇌ H+ + NADH + 3-Oxoadipyl-CoA | cytosol | 1.1.1.35 | - | -
Hydroxypyruvate reductase (NADH) | H+ + Hydroxypyruvate + NADH → (R)-Glycerate + NAD+ | cytosol | 1.1.1.81 | WP_013931860.1 or WP_013933083.1 | -
Ketoinositol reductase | Myo-Inositol + NADP+ ⇌ H+ + NADPH + 2-Inosose | cytosol | - | WP_083815669.1 | -
B-galactosidase | H2O + Lactose → D-Galactose + D-Glucose | cytosol | 3.2.1.23 | WP_013932899.1 | -
Maltodextrin glucosidase (maltoheptaose) | H2O + Maltoheptaose → D-Glucose + Maltohexaose | cytosol | 3.2.1.20 | WP_013933012.1 | -
Maltodextrin glucosidase (maltohexaose) | H2O + Maltohexaose → D-Glucose + Maltopentaose | cytosol | 3.2.1.20 | WP_013933012.1 | -
Maltodextrin glucosidase (maltopentaose) | H2O + Maltopentaose → D-Glucose + Maltotetraose | cytosol | 3.2.1.74 | WP_013933012.1 | -
Maltodextrin glucosidase (maltotetraose) | H2O + Maltotetraose → D-Glucose + Maltotriose | cytosol | - | WP_013933012.1 | -
Maltodextrin glucosidase (maltotriose) | H2O + Maltotriose → D-Glucose + Maltose | cytosol | 3.2.1.20 | WP_013933012.1 | -
Methylmalonyl-CoA mutase | Succinyl-CoA → (R)-Methylmalonyl-CoA | cytosol | 5.4.99.2 | WP_013932216.1 and WP_041446399.1 | -
Methylmalonyl-CoA epimerase | (R)-Methylmalonyl-CoA ⇌ (S)-Methylmalonyl-CoA | cytosol | 5.1.99.1 | WP_013931620.1 | -
Methylmalonyl-CoA decarboxylase | H+ + (S)-Methylmalonyl-CoA → CO2 + Propanoyl-CoA | cytosol | 4.1.1.9 | - | -
Pyruvate synthase | 2-Oxobutanoate + CoA + Ferredoxin (oxidized form 4:2) ⇌ CO2 + H+ + Propanoyl-CoA + Ferredoxin (reduced form 4:2) | cytosol | - | WP_013933091.1 and WP_013933093.1 and WP_013933094.1 and WP_041446712.1 | -
4-methyl-2-oxopentaoate dehydrogenase (ferredoxin) | 4-Methyl-2-oxopentanoate + CoA + Ferredoxin (oxidized form 4:2) ⇌ CO2 + H+ + Isovaleryl-CoA + Ferredoxin (reduced form 4:2) | cytosol | - | WP_013933091.1 and WP_013933093.1 and WP_013933094.1 and WP_041446712.1 | -
3-methyl-2-oxobutanoate dehydrogenase (ferredoxin) | 3-Methyl-2-oxobutanoate + CoA + Ferredoxin (oxidized form 4:2) ⇌ CO2 + H+ + Isobutyryl-CoA + Ferredoxin (reduced form 4:2) | cytosol | - | WP_013933091.1 and WP_013933093.1 and WP_013933094.1 and WP_041446712.1 | -
3-methyl-2-oxopentanoate dehydrogenase (ferredoxin) | (S)-3-Methyl-2-oxopentanoate + CoA + Ferredoxin (oxidized form 4:2) ⇌ CO2 + H+ + 2-Methylbutanoyl-CoA + Ferredoxin (reduced form 4:2) | cytosol | - | WP_013933091.1 and WP_013933093.1 and WP_013933094.1 and WP_041446712.1 | -
3-oxoacid CoA-transferase (Succinyl-CoA: 3-methylbutanoate) | Succinyl-CoA + 3-Methylbutanoic acid ⇌ Succinate + Isovaleryl-CoA | cytosol | - | WP_013932537.1 | -
D-mannonate hydrolyase | D-Mannonate → 2-Dehydro-3-deoxy-D-gluconate + H2O | cytosol | 4.2.1.8 | WP_013931472.1 | -
2-dehydro-3-deoxygluconokinase | 2-Dehydro-3-deoxy-D-gluconate + ATP → 2-Dehydro-3-deoxy-D-gluconate 6-phosphate + ADP + H+ | cytosol | 2.7.1.45 | WP_013932405.1 | -
Phosphomannomutase | D-Mannose 1-phosphate ⇌ D-Mannose 6-phosphate | cytosol | 5.4.2.8 | WP_013931565.1 or WP_013932772.1 | -
Mannose 6-phosphate phosphatase | H2O + D-Mannose 6-phosphate → D-Mannose + Phosphate | cytosol | - | WP_013932550.1 | -
Hexokinase (D-mannose:ATP) | ATP + D-Mannose → ADP + H+ + D-Mannose 6-phosphate | cytosol | 2.7.1.7 | - | -
Sucrose hydrolyzing enzyme | H2O + Sucrose → D-Fructose + D-Glucose | cytosol | 3.2.1.48 | WP_013931474.1 or WP_013932864.1 | -
Uridine hydrolase | H2O + Uridine → D-Ribose + Uracil | cytosol | 3.2.2.3 | WP_013932506.1 | -
Xylose isomerase | D-Xylose ⇌ D-Xylulose | cytosol | 5.3.1.5 | WP_013931484.1 | -
Xylulokinase | ATP + D-Xylulose → ADP + H+ + D-Xylulose 5-phosphate | cytosol | 2.7.1.17 | WP_013931485.1 or WP_013933005.1 | -

Genes: WP_013932382.1, WP_013933215.1, WP_013931622.1, WP_013932178.1, WP_013933014.1, WP_013932857.1, WP_013931647.1, WP_013931451.1, WP_013932424.1, WP_013931762.1, WP_013932690.1, WP_013932716.1, WP_013932922.1, WP_013933172.1, WP_052295984.1, WP_083815739.1, WP_013932506.1, WP_013932405.1, WP_013931782.1, WP_013932135.1, WP_013932550.1, WP_013932530.1, WP_013932859.1, WP_013932636.1, WP_013933012.1, WP_013932296.1, WP_013931399.1, WP_013932301.1, WP_013932277.1, WP_041446659.1, WP_013931860.1, WP_013933083.1, WP_083815669.1, WP_013932899.1, WP_013932359.1, WP_013931473.1, WP_013931620.1, WP_013932216.1, WP_041446399.1, WP_013931472.1, WP_013932537.1, WP_013931565.1, WP_013932772.1, WP_013933091.1, WP_013933093.1, WP_013933094.1, WP_041446712.1, WP_013932552.1, WP_013933003.1, WP_013932411.1, WP_013932415.1, WP_013931474.1, WP_013932864.1, WP_013931455.1, WP_013931734.1, WP_013931484.1, WP_013931485.1, WP_013933005.1